Acute myeloid leukemia - Rhinopithecus bieti (black snub-nosed monkey)
KEGG pathway rbb05221
Organism: Rhinopithecus bieti (black snub-nosed monkey) (Eukaryotes > Animals > Mammals > Primates)
Derived from the reference map by orthology, which does not show that the pathway is active here.
Class: Human Diseases > Cancer: specific types

Acute myeloid leukemia (AML) is a disease that is characterized by uncontrolled proliferation of clonal neoplastic cells and accumulation in the bone marrow of blasts with an impaired differentiation program. AML accounts for approximately 80% of all adult leukemias and remains the most common cause of leukemia death. Two major types of genetic events have been described that are crucial for leukemic transformation. A proposed necessary first event is disordered cell growth and upregulation of cell survival genes. The most common of these activating events were observed in the RTK Flt3, in N-Ras and K-Ras, in Kit, and sporadically in other RTKs. Alterations in myeloid transcription factors governing hematopoietic differentiation provide second necessary event for leukemogenesis. Transcription factor fusion proteins such as AML-ETO, PML-RARalpha or PLZF-RARalpha block myeloid cell differentiation by repressing target genes. In other cases, the transcription factors themselves are mutated.

## Interactions and regulation (reference wiring, genes placed by orthology)
KIT activates PIK3CA group (PIK3CA, PIK3CD, PIK3CB, PIK3R2, PIK3R3, PIK3R1), GRB2 and STAT3/STAT5A/108518352 [STAT5B].
GRB2 activates SOS2/SOS1.
SOS2/SOS1 activates HRAS/KRAS/NRAS.
HRAS/KRAS/NRAS activates PIK3CA group and BRAF/RAF1/ARAF.
PIK3CA group is linked to AKT3/AKT1/AKT2 via Phosphatidylinositol-3,4,5-trisphosphate.
AKT3/AKT1/AKT2 activates CHUK/IKBKB/IKBKG and MTOR by phosphorylation.
AKT3/AKT1/AKT2 inhibits BAD by phosphorylation.
CHUK/IKBKB/IKBKG acts indirectly on NFKB1/RELA.
MTOR activates RPS6KB2/RPS6KB1.
MTOR inhibits EIF4EBP1.
BRAF/RAF1/ARAF activates MAP2K1/MAP2K2 by phosphorylation.
MAP2K1/MAP2K2 activates MAPK3/MAPK1 by phosphorylation.
STAT3/STAT5A/108518352 [STAT5B] induces expression of PIM1 and PIM2.
FLT3 activates PIK3CA group, GRB2 and STAT3/STAT5A/108518352 [STAT5B].
FLT3 inhibits CEBPA and SPI1.
SPI1 has lost its interaction with CD14, ITGAM and FCGR1A.
CEBPA has lost its interaction with PER2.
NRAS activates PIK3CA group and BRAF/RAF1/ARAF.
KRAS activates PIK3CA group and BRAF/RAF1/ARAF.
RUNX1 has lost its interaction with CSF1R, MPO, CSF2 and IL3.
RUNX1/RUNX1T1 inhibits CEBPA and SPI1.
RUNX1/RUNX1T1 induces expression of JUP.
JUP induces expression of CCND1, MYC and PPARD.
JUP binds TCF7 group (TCF7, TCF7L1, TCF7L2, LEF1).
SPI1 has lost its interaction with CSF1R.
RARA/PML induces expression of CCNA2/CCNA1, JUP, RARA/ZBTB16 and MYC.
RARA/PML inhibits SPI1.
RARA/PML represses expression of CEBPE and BCL2A1.
RARA/ZBTB16 induces expression of CCNA2/CCNA1 and JUP.
RARA/ZBTB16 represses expression of DUSP6.

## Genes
PIK3CA (108532960): LOW QUALITY PROTEIN: phosphatidylinositol 4,5-bisphosphate 3-kinase catalytic subunit alpha isoform [K00922; EC 2.7.1.153]
PIK3CD (108539355): phosphatidylinositol 4,5-bisphosphate 3-kinase catalytic subunit delta isoform isoform X1 [K00922; EC 2.7.1.153]
PIK3CB (108544591): LOW QUALITY PROTEIN: phosphatidylinositol 4,5-bisphosphate 3-kinase catalytic subunit beta isoform [K00922; EC 2.7.1.153]
BAD (108542734): bcl2-associated agonist of cell death isoform X1 [K02158]
BCL2A1 (108538660): bcl-2-related protein A1 isoform X1 [K02162]
NFKB1 (108532817): nuclear factor NF-kappa-B p105 subunit isoform X1 [K02580]
TCF7 (108529562): LOW QUALITY PROTEIN: transcription factor 7 [K02620]
PER2 (108531921): period circadian protein homolog 2 isoform X1 [K02633]
PIK3R2 (108534276): phosphatidylinositol 3-kinase regulatory subunit beta [K02649]
PIK3R3 (108535636): phosphatidylinositol 3-kinase regulatory subunit gamma isoform X1 [K02649]
PIK3R1 (108541175): phosphatidylinositol 3-kinase regulatory subunit alpha isoform X1 [K02649]
HRAS (108543525): GTPase HRas isoform X1 [K02833]
SOS2 (108513636): son of sevenless homolog 2 [K03099]
SOS1 (108520869): son of sevenless homolog 1 [K03099]
GRB2 (108537414): growth factor receptor-bound protein 2 [K04364]
BRAF (108541537): serine/threonine-protein kinase B-raf isoform X1 [K04365; EC 2.7.11.1]
RAF1 (108517986): RAF proto-oncogene serine/threonine-protein kinase isoform X1 [K04366; EC 2.7.11.1]
MAP2K1 (108514672): dual specificity mitogen-activated protein kinase kinase 1 [K04368; EC 2.7.12.2]
MAP2K2 (108512087): dual specificity mitogen-activated protein kinase kinase 2 [K04369; EC 2.7.12.2]
MAPK3 (108523695): mitogen-activated protein kinase 3 isoform X1 [K04371; EC 2.7.11.24]
MAPK1 (108536070): mitogen-activated protein kinase 1 [K04371; EC 2.7.11.24]
MYC (108528761): myc proto-oncogene protein [K04377]
CD14 (108530826): monocyte differentiation antigen CD14 [K04391]
AKT3 (108512498): RAC-gamma serine/threonine-protein kinase [K04456; EC 2.7.11.1]
AKT1 (108521880): LOW QUALITY PROTEIN: RAC-alpha serine/threonine-protein kinase [K04456; EC 2.7.11.1]
AKT2 (108539069): RAC-beta serine/threonine-protein kinase isoform X1 [K04456; EC 2.7.11.1]
CHUK (108535077): inhibitor of nuclear factor kappa-B kinase subunit alpha isoform X1 [K04467; EC 2.7.11.10]
TCF7L1 (108542809): transcription factor 7-like 1 [K04490]
TCF7L2 (108542456): transcription factor 7-like 2 isoform X1 [K04491]
LEF1 (108515891): lymphoid enhancer-binding factor 1 isoform X1 [K04492]
CCND1 (108538745): G1/S-specific cyclin-D1 [K04503]
PPARD (108528312): peroxisome proliferator-activated receptor delta isoform X1 [K04504]
RPS6KB2 (108518621): ribosomal protein S6 kinase beta-2 isoform X1 [K04688; EC 2.7.11.1]
RPS6KB1 (108533071): LOW QUALITY PROTEIN: ribosomal protein S6 kinase beta-1 [K04688; EC 2.7.11.1]
STAT3 (108518318): LOW QUALITY PROTEIN: signal transducer and activator of transcription 3 [K04692]
PIM1 (108528346): serine/threonine-protein kinase pim-1 [K04702; EC 2.7.11.1]
RELA (108543519): transcription factor p65 [K04735]
IL3 (108521978): interleukin-3 [K04736]
CSF1R (108532049): macrophage colony-stimulating factor 1 receptor [K05090; EC 2.7.10.1]
KIT (108533749): mast/stem cell growth factor receptor Kit isoform X1 [K05091; EC 2.7.10.1]
FLT3 (108512945): receptor-type tyrosine-protein kinase FLT3 isoform X1 [K05092; EC 2.7.10.1]
CSF2 (108521977): granulocyte-macrophage colony-stimulating factor [K05427]
ITGAM (108528119): integrin alpha-M isoform X1 [K06461]
FCGR1A (108538696): high affinity immunoglobulin gamma Fc receptor I isoform X1 [K06498]
CCNA2 (108515587): cyclin-A2 [K06627]
CCNA1 (108516606): cyclin-A1 isoform X1 [K06627]
MTOR (108539366): serine/threonine-protein kinase mTOR isoform X1 [K07203; EC 2.7.11.1]
EIF4EBP1 (108513587): eukaryotic translation initiation factor 4E-binding protein 1 [K07205]
IKBKB (108540719): inhibitor of nuclear factor kappa-B kinase subunit beta isoform X1 [K07209; EC 2.7.11.10]
IKBKG (108518784): NF-kappa-B essential modulator [K07210]
KRAS (108523748): GTPase KRas isoform X1 [K07827]
NRAS (108528122): GTPase NRas [K07828]
RUNX1 (108536870): runt-related transcription factor 1 isoform X1 [K08367]
RARA (108534716): retinoic acid receptor alpha isoform X1 [K08527]
PIM2 (108539564): serine\/threonine-protein kinase pim-2 [K08806; EC 2.7.11.1]
ARAF (108530908): serine/threonine-protein kinase A-Raf [K08845; EC 2.7.11.1]
CEBPA (108517258): CCAAT/enhancer-binding protein alpha [K09055]
SPI1 (108516316): transcription factor PU.1 isoform X1 [K09438]
CEBPE (108523557): CCAAT/enhancer-binding protein epsilon [K10051]
RUNX1T1 (108512203): CBFA2/RNUX1 translocation partner 1 [K10053]
PML (108524152): protein PML isoform X1 [K10054; EC 2.3.2.-]
ZBTB16 (108536425): zinc finger and BTB domain-containing protein 16 isoform X1 [K10055]
JUP (108534727): junction plakoglobin [K10056]
MPO (108521655): myeloperoxidase isoform X1 [K10789; EC 1.11.2.2]
STAT5A (108518319): LOW QUALITY PROTEIN: signal transducer and activator of transcription 5A [K11223]
108518352: LOW QUALITY PROTEIN: signal transducer and activator of transcription 5B-like [K11224]
DUSP6 (108524461): dual specificity protein phosphatase 6 [K21946; EC 3.1.3.16, 3.1.3.48]
